# Exopolysaccharide biosynthesis - Edwardsiella hoshinae
KEGG pathway eho00543
Organism: Edwardsiella hoshinae (Prokaryotes > Bacteria > Enterobacteria > Edwardsiella)
Genes are placed on KEGG's reference pathway by orthology. The organism may not use every step.
Only part of this genome's gene assignments is listed here.
Class: Metabolism > Glycan biosynthesis and metabolism

## Genes
- A9798_00205: serine O-acetyltransferase [K00640; EC 2.3.1.30]
- A9798_16325: undecaprenyl-phosphate alpha-N-acetylglucosaminyl 1-phosphate transferase [K02851; EC 2.7.8.33, 2.7.8.35]
- A9798_16270: lipopolysaccharide N-acetylmannosaminouronosyltransferase [K02852; EC 2.4.1.180]
- A9798_16280: 4-alpha-L-fucosyltransferase [K12582; EC 2.4.1.325]
